Fatty acid biosynthesis in Camelus ferus

Class: Lipid metabolism. Proteins placed by automatic annotation (unreviewed entries).

Member: 3-hydroxyacyl-[acyl-carrier-protein] dehydratase (EC 4.2.1.59); 3-oxoacyl-[acyl-carrier-protein] reductase (EC 1.1.1.100); beta-ketoacyl-[acyl-carrier-protein] synthase I (EC 2.3.1.41); [acyl-carrier-protein] S-malonyltransferase (EC 2.3.1.39); enoyl-[acyl-carrier-protein] reductase (NADPH, Re-specific) (EC 1.3.1.39); enoyl-[acyl-carrier-protein] reductase (EC 1.3.1.104); [acyl-carrier-protein] S-acetyltransferase (EC 2.3.1.38); oleoyl-[acyl-carrier-protein] hydrolase (EC 3.1.2.14). Genes: FASN (A0A8B8UKT1)
  a (3R)-hydroxyacyl-[ACP] = a (2E)-enoyl-[ACP] + H2O [RHEA:13097]
  (3R)-hydroxydecanoyl-[ACP] = (2E)-decenoyl-[ACP] + H2O [RHEA:41860]
  a (3R)-hydroxyacyl-[ACP] + NADP(+) = a 3-oxoacyl-[ACP] + NADPH + H(+) [RHEA:17397]
  a fatty acyl-[ACP] + malonyl-[ACP] + H(+) = a 3-oxoacyl-[ACP] + holo-[ACP] + CO2 [RHEA:22836]
  holo-[ACP] + malonyl-CoA = malonyl-[ACP] + CoA [RHEA:41792]
  hexanoyl-[ACP] + malonyl-[ACP] + H(+) = 3-oxooctanoyl-[ACP] + holo-[ACP] + CO2 [RHEA:41836]
  tetradecanoyl-[ACP] + malonyl-[ACP] + H(+) = 3-oxohexadecanoyl-[ACP] + holo-[ACP] + CO2 [RHEA:41900]
  octanoyl-[ACP] + malonyl-[ACP] + H(+) = 3-oxodecanoyl-[ACP] + holo-[ACP] + CO2 [RHEA:41852]
  decanoyl-[ACP] + malonyl-[ACP] + H(+) = 3-oxododecanoyl-[ACP] + holo-[ACP] + CO2 [RHEA:41868]
  dodecanoyl-[ACP] + malonyl-[ACP] + H(+) = 3-oxotetradecanoyl-[ACP] + holo-[ACP] + CO2 [RHEA:41884]
  butanoyl-[ACP] + malonyl-[ACP] + H(+) = 3-oxohexanoyl-[ACP] + holo-[ACP] + CO2 [RHEA:41820]
  a 2,3-saturated acyl-[ACP] + NADP(+) = a (2E)-enoyl-[ACP] + NADPH + H(+) [RHEA:22564]
  (3R)-hydroxyhexadecanoyl-[ACP] = (2E)-hexadecenoyl-[ACP] + H2O [RHEA:41908]
  3-oxooctanoyl-[ACP] + NADPH + H(+) = (3R)-hydroxyoctanoyl-[ACP] + NADP(+) [RHEA:41840]
  (3R)-hydroxytetradecanoyl-[ACP] = (2E)-tetradecenoyl-[ACP] + H2O [RHEA:41892]
  (3R)-hydroxyhexanoyl-[ACP] = (2E)-hexenoyl-[ACP] + H2O [RHEA:41828]
  3-oxodecanoyl-[ACP] + NADPH + H(+) = (3R)-hydroxydecanoyl-[ACP] + NADP(+) [RHEA:41856]
  (3R)-hydroxybutanoyl-[ACP] = (2E)-butenoyl-[ACP] + H2O [RHEA:41808]
  3-oxohexanoyl-[ACP] + NADPH + H(+) = (3R)-hydroxyhexanoyl-[ACP] + NADP(+) [RHEA:41824]
  hexadecanoyl-[ACP] + malonyl-[ACP] + H(+) = 3-oxooctadecanoyl-[ACP] + holo-[ACP] + CO2 [RHEA:41916]
  (3R)-hydroxyoctanoyl-[ACP] = (2E)-octenoyl-[ACP] + H2O [RHEA:41844]
  3-oxobutanoyl-[ACP] + NADPH + H(+) = (3R)-hydroxybutanoyl-[ACP] + NADP(+) [RHEA:41804]
  (3R)-hydroxydodecanoyl-[ACP] = (2E)-dodecenoyl-[ACP] + H2O [RHEA:41876]
  3-oxohexadecanoyl-[ACP] + NADPH + H(+) = (3R)-hydroxyhexadecanoyl-[ACP] + NADP(+) [RHEA:41904]
  (2E)-butenoyl-[ACP] + NADPH + H(+) = butanoyl-[ACP] + NADP(+) [RHEA:41812]
  (2E)-tetradecenoyl-[ACP] + NADPH + H(+) = tetradecanoyl-[ACP] + NADP(+) [RHEA:41896]
  (2E)-octadecenoyl-[ACP] + NADPH + H(+) = octadecanoyl-[ACP] + NADP(+) [RHEA:41928]
  (2E)-hexenoyl-[ACP] + NADPH + H(+) = hexanoyl-[ACP] + NADP(+) [RHEA:41832]
  (2E)-hexadecenoyl-[ACP] + NADPH + H(+) = hexadecanoyl-[ACP] + NADP(+) [RHEA:41912]
  holo-[ACP] + acetyl-CoA = acetyl-[ACP] + CoA [RHEA:41788]
  3-oxooctadecanoyl-[ACP] + NADPH + H(+) = (3R)-hydroxyoctadecanoyl-[ACP] + NADP(+) [RHEA:41920]
  tetradecanoyl-[ACP] + H2O = tetradecanoate + holo-[ACP] + H(+) [RHEA:30123]
  (2E)-octenoyl-[ACP] + NADPH + H(+) = octanoyl-[ACP] + NADP(+) [RHEA:41848]
  (3R)-hydroxyoctadecanoyl-[ACP] = (2E)-octadecenoyl-[ACP] + H2O [RHEA:41924]
  acetyl-[ACP] + malonyl-[ACP] + H(+) = 3-oxobutanoyl-[ACP] + holo-[ACP] + CO2 [RHEA:41800]
  3-oxotetradecanoyl-[ACP] + NADPH + H(+) = (3R)-hydroxytetradecanoyl-[ACP] + NADP(+) [RHEA:41888]
  (2E)-decenoyl-[ACP] + NADPH + H(+) = decanoyl-[ACP] + NADP(+) [RHEA:41864]
  (2E)-dodecenoyl-[ACP] + NADPH + H(+) = dodecanoyl-[ACP] + NADP(+) [RHEA:41880]
  hexadecanoyl-[ACP] + H2O = hexadecanoate + holo-[ACP] + H(+) [RHEA:41932]
  3-oxododecanoyl-[ACP] + NADPH + H(+) = (3R)-hydroxydodecanoyl-[ACP] + NADP(+) [RHEA:41872]
Member: beta-ketoacyl-[acyl-carrier-protein] synthase I (EC 2.3.1.41). Genes: OXSM (A0A8B8TPX4)
  a fatty acyl-[ACP] + malonyl-[ACP] + H(+) = a 3-oxoacyl-[ACP] + holo-[ACP] + CO2 [RHEA:22836]
  dodecanoyl-[ACP] + malonyl-[ACP] + H(+) = 3-oxotetradecanoyl-[ACP] + holo-[ACP] + CO2 [RHEA:41884]
  octanoyl-[ACP] + malonyl-[ACP] + H(+) = 3-oxodecanoyl-[ACP] + holo-[ACP] + CO2 [RHEA:41852]
  hexanoyl-[ACP] + malonyl-[ACP] + H(+) = 3-oxooctanoyl-[ACP] + holo-[ACP] + CO2 [RHEA:41836]
  decanoyl-[ACP] + malonyl-[ACP] + H(+) = 3-oxododecanoyl-[ACP] + holo-[ACP] + CO2 [RHEA:41868]
  tetradecanoyl-[ACP] + malonyl-[ACP] + H(+) = 3-oxohexadecanoyl-[ACP] + holo-[ACP] + CO2 [RHEA:41900]
  butanoyl-[ACP] + malonyl-[ACP] + H(+) = 3-oxohexanoyl-[ACP] + holo-[ACP] + CO2 [RHEA:41820]
Member: very-long-chain 3-oxoacyl-CoA synthase (EC 2.3.1.199). Genes: ELOVL1 (T0MGH5), ELOVL4 (A0A8B6YH01), ELOVL7 (A0A8B8SEL5)
  a very-long-chain acyl-CoA + malonyl-CoA + H(+) = a very-long-chain 3-oxoacyl-CoA + CO2 + CoA [RHEA:32727]
Member: very-long-chain 3-oxoacyl-CoA synthase (EC 2.3.1.199). Genes: ELOVL6 (A0A8B8RIF1)
  a very-long-chain acyl-CoA + malonyl-CoA + H(+) = a very-long-chain 3-oxoacyl-CoA + CO2 + CoA [RHEA:32727]
  hexadecanoyl-CoA + malonyl-CoA + H(+) = 3-oxooctadecanoyl-CoA + CO2 + CoA [RHEA:35315]
  (9Z,12Z)-octadecadienoyl-CoA + malonyl-CoA + H(+) = (11Z,14Z)-3-oxoicosa-11,14-dienoyl-CoA + CO2 + CoA [RHEA:36503]
  (9Z)-octadecenoyl-CoA + malonyl-CoA + H(+) = 3-oxo-(11Z)-eicosenoyl-CoA + CO2 + CoA [RHEA:36511]
  (9Z,12Z,15Z)-octadecatrienoyl-CoA + malonyl-CoA + H(+) = (11Z,14Z,17Z)-3-oxoeicosatrienoyl-CoA + CO2 + CoA [RHEA:36523]
  (9Z)-hexadecenoyl-CoA + malonyl-CoA + H(+) = 3-oxo-(11Z)-octadecenoyl-CoA + CO2 + CoA [RHEA:39675]
  tetradecanoyl-CoA + malonyl-CoA + H(+) = 3-oxohexadecanoyl-CoA + CO2 + CoA [RHEA:39167]
  dodecanoyl-CoA + malonyl-CoA + H(+) = 3-oxotetradecanoyl-CoA + CO2 + CoA [RHEA:60140]
Member: [acyl-carrier-protein] S-malonyltransferase (EC 2.3.1.39). Genes: MCAT (A0A8B6Y8P9)
  holo-[ACP] + malonyl-CoA = malonyl-[ACP] + CoA [RHEA:41792]
Member: very-long-chain (3R)-3-hydroxyacyl-CoA dehydratase (EC 4.2.1.134). Genes: HACD3 (A0A8B6YEP7), HACD1 (A0A8B8SIX7), HACD4 (A0A8B8STW9), HACD2 (A0A8B8T2F7)
  a very-long-chain (3R)-3-hydroxyacyl-CoA = a very-long-chain (2E)-enoyl-CoA + H2O [RHEA:45812]
  (3R)-hydroxyhexadecanoyl-CoA = (2E)-hexadecenoyl-CoA + H2O [RHEA:39159]
